# Ras signaling pathway - Acinonyx jubatus (cheetah)
KEGG pathway aju04014
Organism: Acinonyx jubatus (cheetah) (Eukaryotes > Animals > Mammals > Carnivora)
Genes are placed on KEGG's reference pathway by orthology. The organism may not use every step.
Class: Environmental Information Processing > Signal transduction

## Interactions and regulation (reference wiring, genes placed by orthology)
  GDP binds HRAS group (HRAS, KRAS, NRAS, MRAS, RRAS, RRAS2).
  NF1 activates HRAS group.
  HRAS group activates RASSF1, RASSF5, TIAM1, PIK3CA group (PIK3CA, PIK3CB, PIK3CD, PIK3R2, PIK3R3, PIK3R1), AFDN, RAF1, RGL1, RGL2, PLCE1, RIN1 and RALBP1.
  HRAS group inhibits BRAP and RAPGEF5.
  RASSF5 activates STK4.
  RASSF1 activates STK4 and TIAM1.
  RASSF1 binds RASSF5.
  STK4 binds STK4.
  TIAM1 activates RAC1/RAC2/RAC3.
  RAC1/RAC2/RAC3 activates PAK1 group (PAK1, PAK2, PAK3, PAK4, PAK5, PAK6) and RHOA.
  PIK3CA group activates RAC1/RAC2/RAC3.
  PIK3CA group activates Phosphatidylinositol-3,4,5-trisphosphate.
  Phosphatidylinositol-3,4,5-trisphosphate activates TIAM1 and AKT3/AKT2/AKT1.
  AKT3/AKT2/AKT1 activates IKBKG/CHUK/IKBKB.
  AKT3/AKT2/AKT1 inhibits BAD and RALGAPA1/RALGAPA2/RALGAPB by phosphorylation.
  AKT3/AKT2/AKT1 inhibits FOXO4.
  BAD inhibits BCL2L1.
  IKBKG/CHUK/IKBKB activates NFKB1/RELA.
  RALGAPA1/RALGAPA2/RALGAPB inhibits RALA/RALB.
  RALA/RALB activates MAPK9/MAPK10/MAPK8, EXOC2, PLD2/PLD1 and RALBP1.
  EXOC2 activates TBK1.
  TBK1 activates REL.
  RALBP1 activates CDC42/106972835 [CDC42] and RAC1/RAC2/RAC3.
  CDC42/106972835 [CDC42] activates MAPK9/MAPK10/MAPK8.
  FOXO4 activates FASLG.
  RGL2 activates RALA/RALB.
  RGL1 activates RALA/RALB.
  RAF1 activates MAP2K1/MAP2K2 by phosphorylation.
  MAP2K1/MAP2K2 activates MAPK3/MAPK1 by phosphorylation.
  MAPK3/MAPK1 activates ADPRH group (ADPRH, PLA2G12B, PLA2G1B, PLA2G3, PLA2G2F, PLA2G5, PLA2G2C, PLA2G2D, PLA2G4E, PLA2G4F, PLA2G4D, PLA2G4A, PLA2G6, 106970474 [PLA2G], 106983397 [PLA2G], 106968514 [PLA2G4], 106981690 [PLA2G16], 106981727 [PLA2G16]), ELK1 and ETS1/ETS2.
  RAPGEF5 activates RAP1A/RAP1B.
  BRAP inhibits KSR1/KSR2.
  PLCE1 activates Diacylglycerol and D-myo-Inositol 1,4,5-trisphosphate.
  Diacylglycerol activates PRKCA/PRKCB/PRKCG.
  RALBP1 activates ARF6.
  ARF6 activates RAC1.
  RIN1 activates ABL1/ABL2 and RAB5A/RAB5B/RAB5C.
  RASA1 group (RASA1, RASA2, RASA3, RASA4B, SYNGAP1, RASAL1, RASAL2, RASAL3) activates HRAS group.
  EGF group (EGF, TGFA, FGF1, FGF2, FGF6, FGF8, FGF10, FGF7, FGF20, FGF18, FGF5, FGF9, FGF17, FGF16, FGF3, FGF4, FGF22, FGF19, FGF21, FGF23, NGF, BDNF, NTF3, NTF4, INS, IGF1, IGF2, PDGFA, PDGFB, PDGFC, PDGFD, CSF1, KITLG, FLT3LG, VEGFA, VEGFB, PGF, VEGFD, VEGFC, HGF, ANGPT1, ANGPT2, ANGPT4, EFNA5, EFNA1, EFNA4, EFNA3, EFNA2) activates EGFR group (EGFR, FGFR1, FGFR2, FGFR3, FGFR4, NGFR, NTRK1, NTRK2, INSR, IGF1R, PDGFRA, PDGFRB, CSF1R, KIT, FLT3, FLT1, FLT4, KDR, MET, TEK, EPHA2).
  EGFR group activates SHC1 group (SHC1, SHC2, SHC3, SHC4).
  SHC1 group binds GRB2.
  GRB2 binds GAB1/GAB2 and PTPN11/106988776 [PTPN11].
  GRB2 activates SOS1/SOS2.
  SOS1/SOS2 activates HRAS group.
  HTR7 activates GNB1 group (GNB1, GNB2, GNB3, GNB4, GNB5, GNG2, GNG3, GNG4, GNG5, GNG7, GNG8, GNG10, GNG11, GNG12, GNG14, GNG13, GNGT1, GNGT2, 113593204 [GNG3], 106970626 [GNG5]).
  HTR7 indirectly activates 3',5'-Cyclic AMP and Calcium cation.
  3',5'-Cyclic AMP activates PRKACB/PRKACA.
  PRKACB/PRKACA activates RASGRF1/RASGRF2 by phosphorylation.
  RASGRF1/RASGRF2 activates HRAS group.
  GNB1 group activates RASGRF1/RASGRF2.
  Calcium cation activates CALM3 group (CALM3, CALM2, CALML4, CALML6, CALM1, 106988135 [CALM], 106988136 [CALM]).
  CALM3 group activates RASGRF1/RASGRF2.
  106976677 [ZAP70] activates LAT.
  LAT activates PLCG1/PLCG2.
  PLCG1/PLCG2 activates Diacylglycerol.
  Diacylglycerol indirectly activates RASGRP1 group (RASGRP1, RASGRP2, RASGRP3, RASGRP4).
  RASGRP1 group activates HRAS group.
  GTP binds HRAS group.
  SHOC2 binds HRAS group and RAF1.
  SOS1/SOS2 activates HRAS/KRAS/NRAS and MRAS.
  MRAS activates RASSF5, PIK3CA group, AFDN and RAPGEF5.
  HRAS/KRAS/NRAS activates RASSF5, TIAM1, PIK3CA group, AFDN, RAF1, BRAP, PLCE1 and RIN1.
  RASGRP1 group activates HRAS/KRAS/NRAS.
  RASGRF1 activates HRAS/KRAS/NRAS, MRAS and RRAS.
  RRAS activates RASSF5, PIK3CA group, RAF1, PLCE1 and RALBP1.

## Genes
  PIK3CA (106973880): phosphatidylinositol 4,5-bisphosphate 3-kinase catalytic subunit alpha isoform [K00922; EC 2.7.1.153]
  PIK3CB (106984265): phosphatidylinositol 4,5-bisphosphate 3-kinase catalytic subunit beta isoform isoform X1 [K00922; EC 2.7.1.153]
  PIK3CD (106984896): phosphatidylinositol 4,5-bisphosphate 3-kinase catalytic subunit delta isoform isoform X1 [K00922; EC 2.7.1.153]
  106970474: group 10 secretory phospholipase A2 [K01047; EC 3.1.1.4]
  PLA2G12B (106970962): group XIIB secretory phospholipase A2-like protein isoform X1 [K01047; EC 3.1.1.4]
  PLA2G1B (106971639): phospholipase A2 [K01047; EC 3.1.1.4]
  PLA2G3 (106983315): group 3 secretory phospholipase A2 isoform X1 [K01047; EC 3.1.1.4]
  PLA2G2F (106983383): group IIF secretory phospholipase A2 [K01047; EC 3.1.1.4]
  PLA2G5 (106983396): phospholipase A2 group V isoform X2 [K01047; EC 3.1.1.4]
  106983397: group IIE secretory phospholipase A2 [K01047; EC 3.1.1.4]
  PLA2G2C (106988000): putative inactive group IIC secretory phospholipase A2 [K01047; EC 3.1.1.4]
  PLA2G2D (113599506): group IID secretory phospholipase A2 [K01047; EC 3.1.1.4]
  PLD2 (106972398): phospholipase D2 [K01115; EC 3.1.4.4]
  PLD1 (106990052): phospholipase D1 isoform X1 [K01115; EC 3.1.4.4]
  PLCG1 (106974495): 1-phosphatidylinositol 4,5-bisphosphate phosphodiesterase gamma-1 isoform X1 [K01116; EC 3.1.4.11]
  BAD (106981699): Bcl-2-antagonist of cell death [K02158]
  CALM3 (106973635): calmodulin-3 [K02183]
  CALM2 (106977221): calmodulin-2 [K02183]
  CALML4 (106980445): LOW QUALITY PROTEIN: calmodulin-like protein 4 [K02183]
  CALML6 (106984637): calmodulin-like protein 6 isoform X1 [K02183]
  CALM1 (106987911): calmodulin-1 [K02183]
  106988135: calmodulin-like [K02183]
  106988136: calmodulin-like protein 3 [K02183]
  NFKB1 (106984704): nuclear factor NF-kappa-B p105 subunit [K02580]
  NGF (106969645): nerve growth factor, beta [K02582]
  NGFR (106985158): tumor necrosis factor receptor superfamily member 16 [K02583]
  PIK3R2 (106969150): phosphatidylinositol 3-kinase regulatory subunit beta [K02649]
  PIK3R3 (106973297): LOW QUALITY PROTEIN: phosphatidylinositol 3-kinase regulatory subunit gamma [K02649]
  PIK3R1 (106976917): phosphatidylinositol 3-kinase regulatory subunit alpha isoform X2 [K02649]
  PRKCA (106975306): protein kinase C alpha type isoform X1 [K02677; EC 2.7.11.13]
  ETS1 (106984369): C-ets-1 [K02678]
  HRAS (106987957): GTPase HRas isoform X1 [K02833]
  SOS1 (106978987): son of sevenless [K03099]
  SOS2 (106989073): son of sevenless [K03099]
  NTRK1 (106988854): high affinity nerve growth factor receptor [K03176; EC 2.7.10.1]
  HTR7 (106965838): 5-hydroxytryptamine receptor 7 isoform X1 [K04163]
  PRKACB (106973352): cAMP-dependent protein kinase catalytic subunit beta isoform X1 [K04345; EC 2.7.11.11]
  PRKACA (106985791): cAMP-dependent protein kinase catalytic subunit alpha isoform X1 [K04345; EC 2.7.11.11]
  GNG12 (106985197): guanine nucleotide-binding protein G(I)/G(S)/G(O) subunit gamma-12 [K04347]
  GNG14 (113596552): putative guanine nucleotide-binding protein G(I)/G(S)/G(O) subunit gamma-14 isoform X3 [K04347]
  RASGRF1 (106988475): Ras-specific guanine nucleotide-releasing factor 1 [K04349]
  RASGRP1 (106985820): RAS guanyl-releasing protein 1 [K04350]
  RASA1 (106978599): Ras GTPase-activating protein 1 [K04352]
  RAP1A (106969628): Ras-related protein Rap-1A [K04353]
  BDNF (106970278): LOW QUALITY PROTEIN: brain-derived neurotrophic factor [K04355]
  NTF3 (106965370): neurotrophin 3 [K04356]
  EGF (106983657): epidermal growth factor [K04357]
  FGF6 (106965488): fibroblast growth factor [K04358]
  FGF8 (106966945): fibroblast growth factor [K04358]
  FGF10 (106967112): fibroblast growth factor [K04358]
  FGF7 (106967225): fibroblast growth factor [K04358]
  FGF20 (106972632): fibroblast growth factor [K04358]
  FGF18 (106973440): fibroblast growth factor [K04358]
  FGF5 (106976900): fibroblast growth factor [K04358]
  FGF9 (106979814): fibroblast growth factor [K04358]
  FGF17 (106981101): fibroblast growth factor [K04358]
  FGF16 (106988440): fibroblast growth factor [K04358]
  FGF3 (113595410): fibroblast growth factor [K04358]
  FGF4 (113595513): fibroblast growth factor [K04358]
  FGF22 (113596382): fibroblast growth factor [K04358]
  PDGFA (106966514): platelet-derived growth factor subunit A [K04359]
  NTRK2 (106978572): BDNF/NT-3 growth factors receptor isoform X1 [K04360; EC 2.7.10.1]
  EGFR (106976977): epidermal growth factor receptor isoform X1 [K04361; EC 2.7.10.1]
  FGFR1 (106978376): fibroblast growth factor receptor 1 isoform X1 [K04362; EC 2.7.10.1]
  PDGFRA (106983998): platelet-derived growth factor receptor alpha [K04363; EC 2.7.10.1]
  GRB2 (106987795): growth factor receptor-bound protein 2 isoform X1 [K04364]
  RAF1 (106977129): RAF proto-oncogene serine/threonine-protein kinase isoform X1 [K04366; EC 2.7.11.1]
  MAP2K1 (106980282): dual specificity mitogen-activated protein kinase kinase 1 isoform X2 [K04368; EC 2.7.12.2]
  MAP2K2 (106975474): dual specificity mitogen-activated protein kinase kinase 2 [K04369; EC 2.7.12.2]
  MAPK3 (106969232): mitogen-activated protein kinase 3 isoform X2 [K04371; EC 2.7.11.24]
  MAPK1 (106990008): mitogen-activated protein kinase 1 [K04371; EC 2.7.11.24]
  ELK1 (106972898): ETS domain-containing protein Elk-1 [K04375]
  FASLG (106979842): tumor necrosis factor ligand superfamily member 6 [K04389]
  RAC1 (106982604): ras-related C3 botulinum toxin substrate 1 isoform X2 [K04392]
  106972835: cell division control protein 42 homolog [K04393]
  CDC42 (106977652): cell division control protein 42 homolog isoform X1 [K04393]
  PAK1 (106976449): serine/threonine-protein kinase PAK 1 [K04409; EC 2.7.11.1]
  PAK2 (106987894): serine/threonine-protein kinase PAK 2 [K04410; EC 2.7.11.1]
  STK4 (106968996): serine/threonine kinase 4 [K04411]
  MAPK9 (106969894): mitogen-activated protein kinase 9 isoform X1 [K04440; EC 2.7.11.24]
  MAPK10 (106970668): mitogen-activated protein kinase 10 isoform X3 [K04440; EC 2.7.11.24]
  MAPK8 (106989581): mitogen-activated protein kinase 8 isoform X1 [K04440; EC 2.7.11.24]
  AKT3 (106975558): RAC-gamma serine/threonine-protein kinase isoform X2 [K04456; EC 2.7.11.1]
  AKT2 (106979622): RAC-beta serine/threonine-protein kinase isoform X1 [K04456; EC 2.7.11.1]
  AKT1 (106985046): RAC-alpha serine/threonine-protein kinase [K04456; EC 2.7.11.1]
  CHUK (106966935): inhibitor of nuclear factor kappa-B kinase subunit alpha isoform X1 [K04467; EC 2.7.11.10]
  RHOA (106979239): transforming protein RhoA [K04513]
  INS (113595531): insulin [K04526]
  INSR (106979040): insulin receptor isoform X1 [K04527; EC 2.7.10.1]
  GNB1 (106984654): guanine nucleotide-binding protein G(I)/G(S)/G(T) subunit beta-1 [K04536]
  GNB2 (106987417): guanine nucleotide-binding protein G(I)/G(S)/G(T) subunit beta-2 [K04537]
  GNB4 (106973885): guanine nucleotide-binding protein subunit beta-4 [K04538]
  GNB5 (106967264): guanine nucleotide-binding protein subunit beta-5 isoform X1 [K04539]
  GNG3 (106981725): guanine nucleotide-binding protein G(I)/G(S)/G(O) subunit gamma-3 [K04540]
  113593204: guanine nucleotide-binding protein G(I)/G(S)/G(O) subunit gamma-3-like [K04540]
  GNG4 (106982557): guanine nucleotide-binding protein G(I)/G(S)/G(O) subunit gamma-4 isoform X3 [K04541]
  106970626: LOW QUALITY PROTEIN: guanine nucleotide-binding protein G(I)/G(S)/G(O) subunit gamma-5 [K04542]
  GNG5 (106973348): guanine nucleotide-binding protein G(I)/G(S)/G(O) subunit gamma-5 [K04542]
  GNG7 (106989697): guanine nucleotide-binding protein G(I)/G(S)/G(O) subunit gamma-7 [K04543]
  GNG8 (113593434): guanine nucleotide-binding protein G(I)/G(S)/G(O) subunit gamma-8 [K04544]
  GNG10 (113592841): guanine nucleotide-binding protein G(I)/G(S)/G(O) subunit gamma-10 [K04545]
  GNG11 (106969997): guanine nucleotide-binding protein G(I)/G(S)/G(O) subunit gamma-11 [K04546]
  GNG13 (106977369): guanine nucleotide-binding protein G(I)/G(S)/G(O) subunit gamma-13 isoform X1 [K04547]
  GNGT1 (106969996): guanine nucleotide-binding protein G(T) subunit gamma-T1 [K04548]
  GNGT2 (106985188): guanine nucleotide-binding protein G(I)/G(S)/G(O) subunit gamma-T2 isoform X1 [K04549]
  BCL2L1 (106986010): Bcl-2-like 1 (apoptosis regulator Bcl-X) [K04570]
  RELA (106971136): transcription factor p65 [K04735]
  IGF1R (106975144): insulin-like growth factor 1 receptor isoform X1 [K05087; EC 2.7.10.1]
  PDGFRB (106985388): platelet-derived growth factor receptor beta isoform X1 [K05089; EC 2.7.10.1]
  CSF1R (106985394): macrophage colony-stimulating factor 1 receptor [K05090; EC 2.7.10.1]
  KIT (106983989): mast/stem cell growth factor receptor Kit isoform X1 [K05091; EC 2.7.10.1]
  FLT3 (106985565): receptor-type tyrosine-protein kinase FLT3 [K05092; EC 2.7.10.1]
  FGFR2 (106969379): fibroblast growth factor receptor 2 isoform X3 [K05093; EC 2.7.10.1]
  FGFR3 (106978850): fibroblast growth factor receptor 3 isoform X1 [K05094; EC 2.7.10.1]
  FGFR4 (106975403): fibroblast growth factor receptor 4 isoform X1 [K05095; EC 2.7.10.1]
  FLT1 (106985536): vascular endothelial growth factor receptor 1 [K05096; EC 2.7.10.1]
  FLT4 (106970218): vascular endothelial growth factor receptor 3 isoform X1 [K05097; EC 2.7.10.1]
  KDR (106983987): vascular endothelial growth factor receptor 2 [K05098; EC 2.7.10.1]
  MET (106970667): hepatocyte growth factor receptor isoform X2 [K05099; EC 2.7.10.1]
  EPHA2 (106975580): ephrin type-A receptor 2 [K05103; EC 2.7.10.1]
  TEK (106977825): angiopoietin-1 receptor isoform X1 [K05121; EC 2.7.10.1]
  GRIN1 (106989187): glutamate receptor ionotropic, NMDA 1 [K05208]
  GRIN2A (106989347): glutamate receptor ionotropic, NMDA 2A [K05209]
  GRIN2B (106965657): glutamate receptor ionotropic, NMDA 2B [K05210]
  TBK1 (106981360): serine/threonine-protein kinase TBK1 isoform X1 [K05410; EC 2.7.11.10]
  VEGFA (106974016): vascular endothelial growth factor A [K05448]
  VEGFD (106974232): vascular endothelial growth factor C/D [K05449]
  VEGFC (106976756): vascular endothelial growth factor C/D [K05449]
  PDGFC (106974876): platelet derived growth factor C/D [K05450]
  PDGFD (106976474): platelet derived growth factor C/D [K05450]
  CSF1 (106977865): macrophage colony-stimulating factor 1 [K05453]
  FLT3LG (106988675): fms-related tyrosine kinase 3 ligand [K05454]
  IGF1 (106971906): insulin-like growth factor 1 [K05459]
  HGF (106975661): hepatocyte growth factor [K05460]
  KITLG (106976559): KIT ligand [K05461]
  EFNA5 (106976458): ephrin-A5 isoform X1 [K05462]
  EFNA1 (106988387): ephrin-A1 isoform X1 [K05462]
  EFNA4 (106988391): ephrin-A4 isoform X1 [K05462]
  EFNA3 (113596203): ephrin-A3 [K05462]
  EFNA2 (113596378): ephrin-A2 isoform X1 [K05462]
  ANGPT1 (106973385): angiopoietin 1 [K05465]
  ANGPT2 (106982000): angiopoietin 2 [K05466]
  ANGPT4 (106985982): angiopoietin 4 [K05467]
  AFDN (106978645): afadin [K05702]
  TIAM1 (106977842): T-lymphoma invasion and metastasis-inducing protein 1 [K05731]
  PAK3 (106985609): serine/threonine-protein kinase PAK 3 isoform X1 [K05733; EC 2.7.11.1]
  PAK4 (106988317): serine/threonine-protein kinase PAK 4 isoform X1 [K05734; EC 2.7.11.1]
  PAK6 (106968580): serine/threonine-protein kinase PAK 6 [K05735; EC 2.7.11.1]
  PAK5 (106976429): serine/threonine-protein kinase PAK 5 [K05736; EC 2.7.11.1]
  PLCG2 (106984018): 1-phosphatidylinositol 4,5-bisphosphate phosphodiesterase gamma-2 isoform X1 [K05859; EC 3.1.4.11]
  PLCE1 (106965849): 1-phosphatidylinositol 4,5-bisphosphate phosphodiesterase epsilon-1 isoform X1 [K05860; EC 3.1.4.11]
  SHC1 (106988382): SHC-transforming protein 1 isoform X1 [K06279]
  ABL1 (106985340): tyrosine-protein kinase ABL1 isoform X1 [K06619; EC 2.7.10.2]
  IKBKB (106990012): inhibitor of nuclear factor kappa-B kinase subunit beta isoform X1 [K07209; EC 2.7.11.10]
  IKBKG (106988817): inhibitor of nuclear factor kappa-B kinase subunit gamma [K07210]
  PTPN11 (106982085): tyrosine-protein phosphatase non-receptor type 11 isoform X1 [K07293; EC 3.1.3.48]
  106988776: tyrosine-protein phosphatase non-receptor type 11-like isoform X1 [K07293; EC 3.1.3.48]
  106976677: tyrosine-protein kinase ZAP-70 isoform X1 [K07360; EC 2.7.10.2]
  LAT (106966176): linker for activation of T-cells family member 1 isoform X1 [K07362]
  GNB3 (106965344): guanine nucleotide-binding protein G(I)/G(S)/G(T) subunit beta-3 [K07825]
  GNG2 (106981966): guanine nucleotide-binding protein G(I)/G(S)/G(O) subunit gamma-2 [K07826]
  KRAS (106968778): GTPase KRas isoform X1 [K07827]
  NRAS (106969596): GTPase NRas [K07828]
  RRAS (106983109): Ras-related protein R-Ras [K07829]
  RRAS2 (106971853): ras-related protein R-Ras2 isoform X2 [K07830]
  MRAS (106976712): Ras-related protein M-Ras [K07831]
  RALA (106974372): ras-related protein Ral-A [K07834]
  RALB (106966391): ras-related protein Ral-B [K07835]
  RAP1B (106966345): ras-related protein Rap-1b [K07836]
  RAC2 (106981077): Ras-related C3 botulinum toxin substrate 2 [K07860]
  RAC3 (106986311): Ras-related C3 botulinum toxin substrate 3 [K07861]
  RAB5A (106981292): ras-related protein Rab-5A isoform X1 [K07887]
  RAB5B (106986901): ras-related protein Rab-5B [K07888]
  RAB5C (106972606): ras-related protein Rab-5C [K07889]
  ARF6 (106989075): ADP-ribosylation factor 6 [K07941]
  RASSF5 (106972884): Ras association domain-containing protein 5 [K08015]
  RAPGEF5 (106982264): Rap guanine nucleotide exchange factor 5 [K08019]
  NF1 (106984379): neurofibromin 1 [K08052]
  RASA2 (106984995): ras GTPase-activating protein 2 isoform X1 [K08053]
  GAB2 (106980802): GRB2-associated-binding protein 2 [K08091]
  RALBP1 (106965553): ralA-binding protein 1 [K08773]
  TGFA (106967765): transforming growth factor, alpha [K08774]
  ABL2 (106977934): tyrosine-protein kinase ABL2 isoform X2 [K08887; EC 2.7.10.2]
  REL (106973464): proto-oncogene c-Rel [K09254]
  GAB1 (106983704): GRB2-associated-binding protein 1 isoform X1 [K09593]
  RASSF1 (106979265): Ras association domain-containing protein 1 [K09850]
  BRAP (106967523): BRCA1-associated protein [K10632; EC 2.3.2.27]
  RASGRF2 (106967946): Ras-specific guanine nucleotide-releasing factor 2 [K12326]
  FOXO4 (106982370): forkhead box protein O4 [K12358]
  RASGRP2 (106981708): RAS guanyl-releasing protein 2 [K12361]
  RASGRP3 (106967894): RAS guanyl-releasing protein 3 [K12362]
  RASGRP4 (106980248): RAS guanyl-releasing protein 4 [K12363]
  RASA3 (106986714): Ras GTPase-activating protein 3 [K12380]
  NTF4 (113593456): neurotrophin 4 [K12457]
  ADPRH (106968281): ADP-ribosylarginine hydrolase isoform X1 [K13618; EC 3.1.1.111]
  IGF2 (113595529): insulin-like growth factor 2 [K13769]
  KSR1 (106984381): kinase suppressor of Ras 1 [K14958]
  PLA2G4E (106968512): cytosolic phospholipase A2 epsilon isoform X1 [K16342; EC 3.1.1.4]
  106968514: cytosolic phospholipase A2 beta isoform X1 [K16342; EC 3.1.1.4]
  PLA2G4F (106968562): cytosolic phospholipase A2 zeta isoform X1 [K16342; EC 3.1.1.4]
  PLA2G4D (106968584): cytosolic phospholipase A2 delta [K16342; EC 3.1.1.4]
  PLA2G4A (106977949): cytosolic phospholipase A2 isoform X1 [K16342; EC 3.1.1.4]
  PLA2G6 (106981012): 85/88 kDa calcium-independent phospholipase A2 isoform X1 [K16343; EC 3.1.1.4]
  106981690: phospholipase A and acyltransferase 2-like [K16817; EC 3.1.1.32, 3.1.1.4]
  106981727: phospholipase A and acyltransferase 3-like [K16817; EC 3.1.1.32, 3.1.1.4]
  VEGFB (113597217): vascular endothelial growth factor B [K16858]
  PGF (106974417): placenta growth factor [K16859]
  PDGFB (106981002): platelet-derived growth factor subunit B [K17386]
  SHC2 (106978092): SHC-transforming protein 2 isoform X1 [K17447]
  SHC3 (106987970): SHC-transforming protein 3 [K17448]
  SHC4 (106967221): SHC-transforming protein 4 isoform X1 [K17449]
  RASA4B (106980699): Ras GTPase-activating protein 4 [K17630]
  SYNGAP1 (106976079): Ras/Rap GTPase-activating protein SynGAP [K17631]
  RASAL1 (106982079): RAS protein activator-like 1 [K17632]
  RASAL2 (106985106): RAS protein activator-like 2 [K17633]
  RASAL3 (106982896): RAS protein activator-like 3 [K17634]
  RGL1 (106975924): ral guanine nucleotide dissociation stimulator-like 1 [K17635]
  RGL2 (106976083): ral guanine nucleotide dissociation stimulator-like 2 [K17636]
  EXOC2 (106976151): exocyst complex component 2 isoform X1 [K17637]
  RIN1 (106971120): ras and Rab interactor 1 [K17638]
  FGF1 (106967134): fibroblast growth factor 1 [K18496]
  FGF2 (106977090): fibroblast growth factor 2 [K18497]
  KSR2 (106971709): kinase suppressor of Ras 2 isoform X5 [K18529; EC 2.7.11.1]
  SHOC2 (106984761): leucine-rich repeat protein SHOC2 [K19613]
  PRKCB (106970449): protein kinase C beta type isoform X1 [K19662; EC 2.7.11.13]
  PRKCG (106980855): protein kinase C gamma type isoform X1 [K19663; EC 2.7.11.13]
  ETS2 (106966992): C-ets-2 [K21932]
  FGF23 (106965456): fibroblast growth factor 23 [K22428]
  FGF21 (106988712): fibroblast growth factor 21 [K22429]
  FGF19 (128311660): fibroblast growth factor 19 [K22603]
  RALGAPA1 (106965526): ral GTPase-activating protein subunit alpha-1 isoform X1 [K25768]
  RALGAPA2 (106984733): ral GTPase-activating protein subunit alpha-2 isoform X2 [K25768]
  RALGAPB (106974500): ral GTPase-activating protein subunit beta isoform X2 [K25769]
